One subsystem of 16bestgem Saccharina japonica, a genome-scale metabolic model of Saccharina japonica: 3 reactions and 18 genes.

1. D-Glucose-6-phosphate:NADP+ 1-oxoreductase
   D-glucopyranose 6-phosphate + NADP+ => 6-phospho D-glucono-1,5-lactone + NADPH + H+  (cytosol)
   Genes: (SJ11913) or (SJ04586) or (SJ10585) or (SJ00062)

2. 6-Phospho-D-glucono-1,5-lactone lactonohydrolase
   6-phospho D-glucono-1,5-lactone + H2O => H+ + D-gluconate 6-phosphate  (cytosol)
   Genes: (SJ07027) or (SJ10585) or (SJ18428) or (SJ11913)

3. phosphogluconate dehydrogenase (decarboxylating)
   D-gluconate 6-phosphate + NADP+ => D-ribulose 5-phosphate + CO2 + NADPH  (cytosol)
   Genes: (SJ11912) or (SJ20564) or (SJ14331) or (SJ06127) or (SJ07211) or (SJ22264) or (SJ12699) or (SJ16180) or (SJ11815) or (SJ12698) or (SJ15062) or (SJ00878)

Subsystem: pentose phosphate pathway (oxidative branch) I